Organism: Brassica oleracea
Source: MapMan bin assignment (PLAZA 5.0)

Genes assigned to this bin (6):
BolC2t11653H, BolC5t30133H, BolC7t44365H, BolC8t49355H, BolC8t52024H, BolC9t53366H

MapMan bin: RNA biosynthesis > RNA polymerase II-dependent transcription > transcription co-activation > MEDIATOR complex > tail module > component MED15
Identifier: 15.3.4.4.3.5
Parent bin: RNA biosynthesis > RNA polymerase II-dependent transcription > transcription co-activation > MEDIATOR complex > tail module
